One subsystem of EMBL GEMs Dokdonella koreensis DS 123, a genome-scale metabolic model of Dokdonella koreensis DS 123: 26 reactions and 5 genes.
The model file names no subsystems; reactions are grouped by the subsystem or pathway that their identifiers have in BiGG, VMH, KEGG or MetaCyc, so a group may be only a fragment of its pathway.

1. 3-methylbutanoic acid transport via diffusion (extracellular to periplasm)
   3-Methylbutanoic acid [extracellular space] <=> 3-Methylbutanoic acid [periplasm]
   Genes: WP_067649070.1

2. 3OXOADPt LPAREN ex RPAREN
   3-Oxoadipate [extracellular space] <=> 3-Oxoadipate [periplasm]

3. 4-hydroxybenzaldehyde transport via diffusion (extracellular to periplasm)
   4-Hydroxybenzaldehyde [extracellular space] <=> 4-Hydroxybenzaldehyde [periplasm]
   Genes: WP_067649070.1

4. Arsenate transporter (extracellular to periplasm)
   Arsenate [extracellular space] <=> Arsenate [periplasm]
   Genes: WP_067649070.1

5. Benzaldehyde transport via diffusion (Extra-organism to periplasm)
   Benzaldehyde [periplasm] <=> Benzaldehyde [extracellular space]
   Genes: WP_067649070.1

6. Coprogen transport via ton system (extracellular)
   Coprogen [extracellular space] + H+ [periplasm] => H+ [cytosol] + Coprogen [periplasm]

7. Cromate transport via diffusion (extracellular to periplasm)
   Chromate [extracellular space] <=> Chromate [periplasm]
   Genes: WP_067649070.1

8. Fatty acid (dodecanoate) transport via facilitated irreversible diffusion (extracellular to periplasm)
   Dodecanoate (n-C12:0) [extracellular space] => Dodecanoate (n-C12:0) [periplasm]
   Genes: WP_067642911.1

9. Fe-enterobactin transport via ton system (extracellular)
   Fe-enterobactin [extracellular space] + H+ [periplasm] => H+ [cytosol] + Fe-enterobactin [periplasm]

10. Guanine transport via diffusion (extracellular to periplasm)
   Guanine [extracellular space] <=> Guanine [periplasm]
   Genes: WP_067649070.1

11. Hexadecanoate transport via facilitated irreversible diffusion (extracellular to periplasm)
   Hexadecanoate (n-C16:0) [extracellular space] => Hexadecanoate (n-C16:0) [periplasm]
   Genes: WP_067642911.1

12. Hexadecenoate transport via facilitated irreversible diffusion (extracellular to periplasm)
   Hexadecenoate (n-C16:1) [extracellular space] => Hexadecenoate (n-C16:1) [periplasm]
   Genes: WP_067642911.1

13. 4-hydroxyphenylacetate transport via diffusion (extracellular to periplasm)
   4-Hydroxyphenylacetate [extracellular space] <=> 4-Hydroxyphenylacetate [periplasm]

14. Isobutyrate transport via diffusion (extracellular to periplasm)
   Isobutyrate [extracellular space] <=> Isobutyrate [periplasm]
   Genes: WP_067649070.1

15. KDO(2)-lipid IV A transport via vector (periplasm to extracellular)
   KDO(2)-lipid IV(A) [periplasm] => KDO(2)-lipid IV(A) [extracellular space]

16. Octadecanoate transport via facilitated irreversible diffusion (extracellular to periplasm)
   Octadecanoate (n-C18:0) [extracellular space] => Octadecanoate (n-C18:0) [periplasm]
   Genes: WP_067642911.1

17. Octadecenoate (n-C18:1) transport via facilitated irreversible diffusion (extracellular to periplasm)
   Octadecenoate (n-C18:1) [extracellular space] => Octadecenoate (n-C18:1) [periplasm]
   Genes: WP_067642911.1

18. Oxalate:Formate antiporter (extracellular to periplasm)
   Oxalate [extracellular space] <=> Oxalate [periplasm]
   Genes: WP_067649070.1

19. Toluene  outer membrane porin transport
   Toluene [extracellular space] <=> Toluene [periplasm]
   Genes: WP_067649070.1

20. Tetradecanoate transport via facilitated irreversible diffusion (extracellular to periplasm)
   Tetradecanoate (n-C14:0) [extracellular space] => Tetradecanoate (n-C14:0) [periplasm]
   Genes: WP_067642911.1

21. Tetradecenoate transport via facilitated irreversible diffusion (extracellular to periplasm)
   Tetradecenoate (n-C14:1) [extracellular space] => Tetradecenoate (n-C14:1) [periplasm]
   Genes: WP_067642911.1

22. Uridine transport via diffusion (extracellular to periplasm)
   Uridine [extracellular space] <=> Uridine [periplasm]

23. Novobiocin transport via diffusion (extracellular to periplasm)
   Novobiocin [extracellular space] <=> Novobiocin [periplasm]
   Genes: none (spontaneous)

24. Novobiocin transport via TolC system
   H+ [periplasm] + Novobiocin [periplasm] => H+ [cytosol] + Novobiocin [extracellular space]
   Genes: WP_067642626.1 and WP_067646977.1 and WP_067651838.1

25. Rifampin transport via diffusion (extracellular to periplasm)
   Rifampin [extracellular space] <=> Rifampin [periplasm]
   Genes: none (spontaneous)

26. Rifampin transport via TolC system
   H+ [periplasm] + Rifampin [periplasm] => H+ [cytosol] + Rifampin [extracellular space]
   Genes: WP_067642626.1 and WP_067646977.1 and WP_067651838.1

Subsystem: Transport, Outer Membrane